FKBP3
Organism: Homo sapiens
Evidence: text mining, prediction, high-throughput screens or automatic expansion of pathway diagrams; not curated as such by hand
Identifier: Q00688
Protein name: Peptidyl-prolyl cis-trans isomerase FKBP3

Text-mined or predicted regulation:
E2F4 (Transcription factor E2F4) regulates transcription of FKBP3 [HTRIdb, PAZAR, DoRothEA confidence D; PMID 17531812]
Transcription factors without a cited paper, each regulates transcription of FKBP3: ETS1, FOS, FOXA1, STAT1 [PAZAR, DoRothEA confidence D]; TP53 [RegNetwork, TRED, DoRothEA confidence D]; ZBTB11 [ReMap, DoRothEA confidence D]